# Protein biosynthesis > mRNA quality control > NMD Nonsense-Mediated Decay > effector protein (UPF1)

Organism: Digitaria exilis
Source: MapMan bin assignment (PLAZA 5.0)

Genes assigned to this bin (2):
- Dexi2A01G0027400
- Dexi2B01G0026000

Identifier: 17.3.2.3
Parent bin: Protein biosynthesis > mRNA quality control > NMD Nonsense-Mediated Decay
